L-phenylalanine degradation in Phytopseudomonas flavescens

Class: Amino-acid degradation. Proteins placed by automatic annotation (unreviewed entries).

Sub-pathway: acetoacetate and fumarate from L-phenylalanine
Step 1 of 6: phenylalanine 4-monooxygenase (EC 1.14.16.1). Genes: FHR27_001023 (A0A7Z0BPS9)
  (6R)-L-erythro-5,6,7,8-tetrahydrobiopterin + L-phenylalanine + O2 = (4aS,6R)-4a-hydroxy-L-erythro-5,6,7,8-tetrahydrobiopterin + L-tyrosine [RHEA:20273]
